Pyruvate fermentation to lactate in Onchocerca ochengi

Class: Fermentation. Proteins placed by automatic annotation (unreviewed entries).

Sub-pathway: (S)-lactate from pyruvate
Step 1 of 1: L-lactate dehydrogenase (EC 1.1.1.27). Genes: NOO_LOCUS2770 (A0A182E454)
  (S)-lactate + NAD(+) = pyruvate + NADH + H(+) [RHEA:23444]
